Glycine cleavage in Pseudoxanthomonas spadix BD-a59

Genome GCF_000233915.3 (Gammaproteobacteria); 5 of 5 orthologous groups present.

- GcvP1, Glycine cleavage system protein P (pyridoxal-binding), N-terminal domain (COG0403; EC 1.4.4.2): DSC_RS06265 (WP_193384093.1, 974 aa)
  N(6)-[(R)-lipoyl]-L-lysyl-[glycine-cleavage complex H protein] + glycine + H(+) = N(6)-[(R)-S(8)-aminomethyldihydrolipoyl]-L-lysyl-[glycine-cleavage complex H protein] + CO2
- GcvP2, Glycine cleavage system protein P (pyridoxal-binding), C-terminal domain (COG1003; EC 1.4.4.2): DSC_RS06265 (WP_193384093.1, 974 aa)
  N(6)-[(R)-lipoyl]-L-lysyl-[glycine-cleavage complex H protein] + glycine + H(+) = N(6)-[(R)-S(8)-aminomethyldihydrolipoyl]-L-lysyl-[glycine-cleavage complex H protein] + CO2
- GcvT, Glycine cleavage system protein T (aminomethyltransferase) (COG0404; EC 2.1.2.10): DSC_RS04100 (WP_014159869.1, 368 aa)
  N(6)-[(R)-S(8)-aminomethyldihydrolipoyl]-L-lysyl-[protein] + (6S)-5,6,7,8-tetrahydrofolate = N(6)-[(R)-dihydrolipoyl]-L-lysyl-[protein] + (6R)-5,10-methylene-5,6,7,8-tetrahydrofolate + NH4(+)
- GcvH, Glycine cleavage system protein H (lipoate-binding) (COG0509): DSC_RS04105 (WP_014159870.1, 131 aa)
- Lpd, Dihydrolipoyl dehydrogenase (COG1249; EC 1.8.1.4): DSC_RS05445 (WP_014160139.1, 454 aa), DSC_RS06835 (WP_014160416.1, 479 aa), DSC_RS13610 (WP_014161768.1, 738 aa)
  N(6)-[(R)-dihydrolipoyl]-L-lysyl-[protein] + NAD(+) = N(6)-[(R)-lipoyl]-L-lysyl-[protein] + NADH + H(+)
